Selenocysteinyl-tRNA(Sec) biosynthesis in Candidatus Nitrososphaera gargensis Ga9.2

Class: Aminoacyl-tRNA biosynthesis. Proteins placed by automatic annotation (unreviewed entries).

Sub-pathway: L-seryl-tRNA(Sec) from L-serine and tRNA(Sec)
Step 1 of 1: serine--tRNA ligase (EC 6.1.1.11). Genes: serS (Ngar_c17780, K0IBS2)
  tRNA(Ser) + L-serine + ATP = L-seryl-tRNA(Ser) + AMP + diphosphate + H(+) [RHEA:12292]
  tRNA(Sec) + L-serine + ATP = L-seryl-tRNA(Sec) + AMP + diphosphate + H(+) [RHEA:42580]
